Inflammatory bowel disease - Hylobates moloch (silvery gibbon)
KEGG pathway hmh05321
Organism: Hylobates moloch (silvery gibbon) (Eukaryotes > Animals > Mammals > Primates)
Genes are placed on KEGG's reference pathway by orthology. The organism may not use every step.
Class: Human Diseases > Immune disease

[Interactions and regulation (reference wiring, genes placed by orthology)]
- Key: -> activation, -| inhibition, => induced expression, =| repressed expression, --- binding, -+- dissociation, ..> indirect effect, -/- lost interaction, ... state change.
- TLR5 -> NFKB1/RELA
- NFKB1/RELA => TNF
- TLR2 -> NFKB1/RELA
- TLR4 -> NFKB1/RELA
- IFNG -> IFNGR1/IFNGR2
- IFNGR1/IFNGR2 -> STAT1
- STAT1 => TBX21
- TBX21 -| IL4; IL5 (expression)
- TBX21 => IL12RB2
- IL12RB2 -> STAT4
- IL12RB2 => IL18R1/IL18RAP (indirect effect)
- STAT4 => IL2
- IL18R1/IL18RAP -> JUN; NFKB1/RELA (indirect effect)
- JUN => IFNG
- NFKB1/RELA => IFNG
- IL18 -> IL18R1/IL18RAP
- NFKB1/RELA => IL12B/116463392 [IL12A]/116463424 [IL12A]
- IL12B/116463392 [IL12A]/116463424 [IL12A] -> IL12RB2; IL12RB1
- IL12RB1 -> STAT4
- IL12RB1 => IL18R1/IL18RAP (indirect effect)
- TGFB1/TGFB2/TGFB3 -> SMAD2/SMAD3 (indirect effect)
- IL6 -> STAT3 (indirect effect)
- STAT3 => IL21
- IL21 -> IL21R
- IL21R -> STAT3
- STAT3 -> IL23R (indirect effect)
- IL23R -> STAT3
- STAT3 => RORC; RORA
- RORA => IL17A/IL17F; IL22
- RORC => IL17A/IL17F; IL22
- FOXP3 -| RORC
- IL23A -> IL23R; IL12RB1
- IL12RB1 -> STAT3
- IL4 -> IL4R; IL2RG
- IL2RG -> STAT6
- STAT6 => GATA3; IL10
- GATA3 => IL4 (indirect effect)
- GATA3 => IL5; IL13
- GATA3 -| IFNG (indirect effect)
- IL4R -> STAT6
- MAF => IL4
- NFATC1 => IL4
- TGFB1/TGFB2/TGFB3 -> FOXP3 (indirect effect)

[Genes]
- NFKB1 (116483343): nuclear factor NF-kappa-B p105 subunit isoform X1 [K02580]
- TNF (116460115): tumor necrosis factor isoform X2 [K03156]
- IL1A (116483240): interleukin-1 alpha [K04383]
- NFATC1 (116468452): nuclear factor of activated T-cells, cytoplasmic 1 isoform X1 [K04446]
- JUN (116457363): transcription factor Jun [K04448]
- SMAD2 (116468563): mothers against decapentaplegic homolog 2 isoform X1 [K04500]
- IL1B (116483283): interleukin-1 beta [K04519]
- IFNG (116479646): interferon gamma [K04687]
- STAT3 (116474863): signal transducer and activator of transcription 3 isoform X1 [K04692]
- RELA (116469011): transcription factor p65 isoform X1 [K04735]
- IL12RB1 (116478688): interleukin-12 receptor subunit beta-1 isoform X3 [K05063]
- IL12RB2 (116469921): interleukin-12 receptor subunit beta-2 isoform X1 [K05064]
- IL23R (116468409): interleukin-23 receptor [K05065]
- IL2RG (116464897): cytokine receptor common subunit gamma [K05070]
- IL4R (116471167): interleukin-4 receptor subunit alpha isoform X1 [K05071]
- IL21R (116471169): interleukin-21 receptor isoform X2 [K05075]
- IFNGR1 (116472865): interferon gamma receptor 1 isoform X1 [K05132]
- IFNGR2 (116482637): interferon gamma receptor 2 isoform X2 [K05133]
- IL18R1 (116483489): interleukin-18 receptor 1 [K05173]
- IL18RAP (116483673): interleukin-18 receptor accessory protein isoform X1 [K05174]
- IL6 (116813186): interleukin-6 isoform X1 [K05405]
- 116463392: interleukin-12 subunit alpha [K05406]
- 116463424: interleukin-12 subunit alpha [K05406]
- IL12B (116471783): interleukin-12 subunit beta [K05425]
- IL23A (116480912): interleukin-23 subunit alpha [K05426]
- IL5 (116470839): interleukin-5 [K05428]
- IL2 (116479944): interleukin-2 [K05429]
- IL4 (116470836): interleukin-4 isoform X1 [K05430]
- IL21 (116479950): interleukin-21 [K05434]
- IL13 (116470838): interleukin-13 isoform X3 [K05435]
- IL10 (116457671): interleukin-10 [K05443]
- IL22 (116479649): interleukin-22 [K05445]
- IL18 (116476942): interleukin-18 [K05482]
- IL17A (116459965): interleukin-17A [K05489]
- IL17F (116459967): interleukin-17F [K05494]
- 116460144: HLA class II histocompatibility antigen, DO alpha chain [K06752]
- 116460248: HLA class II histocompatibility antigen, DP alpha 1 chain [K06752]
- 116460249: HLA class II histocompatibility antigen, DP beta 1 chain [K06752]
- 116460315: HLA class II histocompatibility antigen, DQ beta 1 chain isoform X2 [K06752]
- 116460316: HLA class II histocompatibility antigen, DRB1 beta chain [K06752]
- 116460317: HLA class II histocompatibility antigen, DQ alpha 2 chain-like [K06752]
- 116460318: HLA class II histocompatibility antigen, DQ alpha 1 chain-like [K06752]
- 116460319: HLA class II histocompatibility antigen, DR alpha chain [K06752]
- 116460327: HLA class II histocompatibility antigen, DQ alpha 2 chain [K06752]
- 116460328: HLA class II histocompatibility antigen, DQ beta 2 chain isoform X1 [K06752]
- 116460329: HLA class II histocompatibility antigen, DM beta chain [K06752]
- 116460331: HLA class II histocompatibility antigen, DM alpha chain [K06752]
- 116460420: HLA class II histocompatibility antigen, DO beta chain isoform X1 [K06752]
- RORA (116482082): nuclear receptor ROR-alpha isoform X1 [K08532]
- RORC (116469430): nuclear receptor ROR-gamma isoform X2 [K08534]
- MAF (116470788): transcription factor Maf [K09035]
- TLR2 (116465400): toll-like receptor 2 [K10159]
- TLR4 (116475593): toll-like receptor 4 isoform X1 [K10160]
- FOXP3 (116811688): forkhead box protein P3 [K10163]
- NOD2 (116471250): nucleotide-binding oligomerization domain-containing protein 2 [K10165]
- TBX21 (116474140): T-box transcription factor TBX21 [K10166]
- TLR5 (116457771): toll-like receptor 5 [K10168]
- STAT1 (116810529): signal transducer and activator of transcription 1-alpha/beta [K11220]
- STAT4 (116810527): signal transducer and activator of transcription 4 isoform X1 [K11222]
- STAT6 (116480880): signal transducer and activator of transcription 6 [K11225]
- TGFB1 (116480647): transforming growth factor beta-1 proprotein [K13375]
- TGFB2 (116457529): transforming growth factor beta-2 proprotein isoform X1 [K13376]
- TGFB3 (116456166): transforming growth factor beta-3 proprotein [K13377]
- GATA3 (116468602): trans-acting T-cell-specific transcription factor GATA-3 isoform X1 [K17895]
- SMAD3 (116482351): mothers against decapentaplegic homolog 3 isoform X2 [K23605]
